Organism: Homo sapiens
Evidence: text mining, prediction, high-throughput screens or automatic expansion of pathway diagrams; not curated as such by hand

Text-mined or predicted regulation:
Transcription factors without a cited paper, each regulates transcription of [this gene product]: CEBPA, CTCF, E2F4, EGR1, ESR1, ETS1, GATA3, HNF4A, STAT1, TFAP2C, TP53, VDR, ZNF263 [PAZAR, DoRothEA confidence D]; CREB3L1, E2F6, HBP1, KLF13, KLF5, KLF9, MAF, MAZ, MBD3, MXI1, MYCN, POU2F2, SIX5, SREBF1, TFDP1, ZBTB33, ZEB1, ZHX1, ZKSCAN1 [ReMap, DoRothEA confidence D]; CTCFL, ZFX [JASPAR, ReMap, DoRothEA confidence C]; E2F1 [ENCODE-proximal, PAZAR, ReMap, DoRothEA confidence B]; E2F2 [RegNetwork, TRED, DoRothEA confidence D]; SPI1 [ENCODE-proximal]; TCF3 [ARACNe-GTEx, ReMap, DoRothEA confidence C]

Target: ATG16L2
Identifier: Q8NAA4
Protein name: Protein Atg16l2